Organism: Aspergillus eucalypticola CBS 122712. Proteins placed by automatic annotation (unreviewed entries).

Sub-pathway: 2-oxobutanoate from L-threonine
Step 1 of 1: threonine ammonia-lyase (EC 4.3.1.19). Genes: BO83DRAFT_410385 (A0A317UYC2)
  L-threonine = 2-oxobutanoate + NH4(+) [RHEA:22108]

Sub-pathway: L-isoleucine from 2-oxobutanoate
Step 1 of 4: acetolactate synthase (EC 2.2.1.6). Genes: BO83DRAFT_379722 (A0A317VE12)
  2 pyruvate + H(+) = (2S)-2-acetolactate + CO2 [RHEA:25249]
Step 2 of 4: ketol-acid reductoisomerase (NADP(+)) (EC 1.1.1.86); ketol-acid reductoisomerase [NAD(P)(+)] (EC 1.1.1.383). Genes: BO83DRAFT_377917 (A0A317VNP7)
  (2R)-2,3-dihydroxy-3-methylbutanoate + NADP(+) = (2S)-2-acetolactate + NADPH + H(+) [RHEA:22068]
  (2R,3R)-2,3-dihydroxy-3-methylpentanoate + NADP(+) = (S)-2-ethyl-2-hydroxy-3-oxobutanoate + NADPH + H(+) [RHEA:13493]
Step 3 of 4: dihydroxy-acid dehydratase (EC 4.2.1.9). Genes: BO83DRAFT_390290 (A0A317V8B9), BO83DRAFT_378040 (A0A317VLD2), BO83DRAFT_435794 (A0A317VWL3)
  (2R)-2,3-dihydroxy-3-methylbutanoate = 3-methyl-2-oxobutanoate + H2O [RHEA:24809]
  (2R,3R)-2,3-dihydroxy-3-methylpentanoate = (S)-3-methyl-2-oxopentanoate + H2O [RHEA:27694]

Not placed at a step:
Other members. Genes: BO83DRAFT_382742 (A0A317UN80)

Pathway: L-isoleucine biosynthesis (amino-acid biosynthesis) in Aspergillus eucalypticola CBS 122712.
